Organism: Musa balbisiana
Source: MbalbisianaCyc enzyme list, placed on PMN pathways by enzyme name (computationally predicted pathway/genome database)

Steps:
1. a 2,3,4-saturated fatty acid + coenzyme A + ATP => a 2,3,4-saturated fatty acyl CoA + diphosphate + AMP (EC 6.2.1)
   no enzyme is linked to this step in the database
2. a 2,3,4-saturated fatty acyl CoA + dioxygen => a (2E)-2-enoyl-CoA + hydrogen peroxide (EC 1.3.3.6)
   enzyme: acyl-CoA oxidase, encoded by ITC1587_BCHR2_G04438, ITC1587_BCHR2_G05061, ITC1587_BCHR6_G15303, ITC1587_BCHR7_G19227, ITC1587_BCHR8_G23885
3. a (2E)-2-enoyl-CoA + H2O <=> a 2,3,4-saturated (3S)-3-hydroxyacyl-CoA (EC 4.2.1.17)
   enzyme: enoyl-CoA hydratase, encoded by ITC1587_BCHR3_G07673, ITC1587_BCHR7_G19889, ITC1587_BCHR4_G10133, ITC1587_BCHR8_G23743, ITC1587_BCHR5_G12905, ITC1587_BCHR5_G12906, ITC1587_BCHR2_G03254
4. a 2,3,4-saturated (3S)-3-hydroxyacyl-CoA + NAD+ <=> a 2,3,4-saturated 3-oxoacyl-CoA + NADH + H+ (EC 1.1.1.35)
   enzyme: 3-hydroxyacyl-CoA dehydrogenase, encoded by ITC1587_BCHR9_G27194, ITC1587_BCHR3_G07673, ITC1587_BCHR7_G19889, ITC1587_BCHR8_G23743, ITC1587_BCHR2_G03254
5. a 2,3,4-saturated 3-oxoacyl-CoA + coenzyme A => a 2,3,4-saturated fatty acyl CoA + acetyl-CoA (EC 2.3.1.16)
   enzyme: Acetyl-CoA C-acyltransferase, encoded by ITC1587_BCHRUN_RANDOM_G35118, ITC1587_BCHR11_G33569, ITC1587_BCHR8_G22591, ITC1587_BCHR1_G01350

Genes (17): ITC1587_BCHR2_G04438, ITC1587_BCHR2_G05061, ITC1587_BCHR6_G15303, ITC1587_BCHR7_G19227, ITC1587_BCHR8_G23885, ITC1587_BCHR3_G07673, ITC1587_BCHR7_G19889, ITC1587_BCHR4_G10133, ITC1587_BCHR8_G23743, ITC1587_BCHR5_G12905, ITC1587_BCHR5_G12906, ITC1587_BCHR2_G03254, ITC1587_BCHR9_G27194, ITC1587_BCHRUN_RANDOM_G35118, ITC1587_BCHR11_G33569, ITC1587_BCHR8_G22591, ITC1587_BCHR1_G01350

Pathway name: fatty acid β-oxidation II (peroxisome)

Identifier: PWY-5136
Synonyms: fatty acid β-oxidation II (plants)
Pathway class: Fatty Acid Degradation
Part of: superpathway of glyoxylate cycle and fatty acid degradation
Linked pathways: a (2E)-2-enoyl-CoA -> fatty acid β-oxidation III (unsaturated, odd number); a 2,3,4-saturated (3S)-3-hydroxyacyl-CoA -> unsaturated, even numbered fatty acid β-oxidation
Evidence in the reference record: computational

Summary (from the reference record of this pathway):
The major site for fatty acid β-oxidation in animal cells is the mitochondrion. In plant cells, on the other side, the major sites are the peroxisome and glyoxysome (a specialized peroxisome found only in germinating seeds). The mitochondrion is also active, but is most likely reponsible only for degradation of branched-chain fatty acids. Another major difference lies in the structure of the enzymes. In animal mitochondria each enzyme of β-oxidation is a separate soluble protein. In contrast, plant peroxisomes and glyoxysomes contain multifunctional proteins (MFP) that catalyze multiple steps of the pathway. The main biochemical difference between the animal and bacterial β-oxidation pathway (see fatty acid β-oxidation I (generic)) and the plant peroxisomal counterpart lies in the first step, which converts an acyl-CoA to a (2E)-2-enoyl-CoA. In bacteria or animal mitochondria, this reaction is catalyzed by acyl-CoA dehydrogenase. The electrons removed by the oxidation pass through the respiratory chain to oxygen, generating water as the final product. In plant peroxisomes, this reaction is catalyzed by short-chain acyl-CoA oxidase. The electrons pass directly to oxygen and produce hydrogen peroxide, which is immediately cleaved by peroxisomal catalases. It is still debated whether fatty acids are activated to acyl-CoAs prior or after their transportation into peroxisomes. Two peroxisomal acyl-CoA synthetases have been recently identified and characterized from Arabidopsis thaliana [PMID 12366803]. Both enzymes are able to activate the full spectrum of fatty acids naturally found in the seed, and both genes are strongly induced during seed germination. These observations suggest that the two peroxisomal enzymes are involved in the fatty acid β-oxidation pathway.
